Teichoic acid biosynthesis - Mycolicibacterium rufum
KEGG pathway mrf00552
Organism: Mycolicibacterium rufum (Prokaryotes > Bacteria > Actinomycetota > Mycolicibacterium)
The steps and any description are KEGG's general ones. This genome's genes are matched to them by orthology.
Class: Metabolism > Glycan biosynthesis and metabolism

[Reactions]
- di-trans,poly-cis-Undecaprenyl diphosphate => di-trans,poly-cis-Undecaprenyl phosphate. di-trans,poly-cis-Undecaprenyl diphosphate + H2O <=> di-trans,poly-cis-Undecaprenyl phosphate + Orthophosphate (R05627, EC 3.6.1.27). Catalysed by undecaprenyl-diphosphatase: MJO55_28240, MJO55_15985.
- UDP-N-acetyl-D-glucosamine + di-trans,poly-cis-Undecaprenyl phosphate => N-Acetyl-alpha-D-glucosaminyl-diphospho-ditrans,octacis-undecaprenol. UDP-N-acetyl-D-glucosamine + di-trans,poly-cis-Undecaprenyl phosphate <=> N-Acetyl-alpha-D-glucosaminyl-diphospho-ditrans,octacis-undecaprenol + UMP (R12859, EC 2.7.8.33). Catalysed by UDP-GlcNAc:undecaprenyl-phosphate/decaprenyl-phosphate GlcNAc-1-phosphate transferase: MJO55_19650.
